Organism: Setaria italica
Source: MapMan bin assignment (PLAZA 5.0)

Copper-containing amine oxidase (2):
Seita.1G133500, Seita.2G361800

FAD-dependent oxidase activities (7):
Seita.9G507500, Seita.3G020600, Seita.5G291400, Seita.9G507600, Seita.7G242500, Seita.3G356600, Seita.3G020400

MapMan bin: Polyamine metabolism > polyamine degradation
Identifier: 8.5
Parent bin: Polyamine metabolism
Child terms with annotated genes: Polyamine metabolism > polyamine degradation > copper-containing amine oxidase (CuAO) (2); Polyamine metabolism > polyamine degradation > FAD-dependent polyamine oxidase activities (7)
